Inositol phosphate metabolism in Eikenella corrodens ATCC 23834
Subsystem of AGORA2 Eikenella corrodens ATCC 23834, a genome-scale metabolic model of Eikenella corrodens ATCC 23834, version 2.01. It holds 3 reactions and 2 genes.

1. Myo-Inositol 1-Phosphatase (MI1PP), EC 3.1.3.25
   Water + 1D-myo-inositol 1-phosphate(2-) → myo-inositol + hydrogenphosphate  (cytosol)
   Genes: g.2194.peg.177 or g.2194.peg.1226

2. Myo-Inositol 3-Phosphatase (MI3PP), EC 3.1.3.25
   Water + 1D-myo-inositol 3-phosphate(2-) → myo-inositol + hydrogenphosphate  (cytosol)
   Genes: g.2194.peg.1226 or g.2194.peg.177

3. Myo-Inositol 4-Phosphatase (MI4PP), EC 3.1.3.25
   Water + 1D-myo-inositol 4-phosphate(2-) → myo-inositol + hydrogenphosphate  (cytosol)
   Genes: g.2194.peg.1226 or g.2194.peg.177

Genes: g.2194.peg.177, g.2194.peg.1226